MapMan bin: Chromatin organisation > post-translational histone modification > histone deacetylation > HD1 histone deacetylase family > class-I histone deacetylase activities > SNL-HDA19 histone deacetylase complex > associated component SAP18
Species: Chlamydomonas reinhardtii
Database: MapMan bin assignment (PLAZA 5.0)
Identifier: 12.3.2.1.1.2.3
Parent bin: Chromatin organisation > post-translational histone modification > histone deacetylation > HD1 histone deacetylase family > class-I histone deacetylase activities > SNL-HDA19 histone deacetylase complex

Genes assigned to this bin (1):
- CHLRE_09g404400v5 (uncharacterized protein)
